RNA processing > RNA surveillance > exosome complex > associated co-factor activities
Actinidia chinensis, MapMan bin assignment (PLAZA 5.0)

Identifier: 16.4.1.2
Parent bin: RNA processing > RNA surveillance > exosome complex
Child terms with annotated genes: RNA processing > RNA surveillance > exosome complex > associated co-factor activities > exoribonuclease (RRP6L) (4); RNA processing > RNA surveillance > exosome complex > associated co-factor activities > exoribonuclease (Dis3/RRP44) (2); RNA processing > RNA surveillance > exosome complex > associated co-factor activities > Nuclear Exosome Targeting (NEXT) activation complex (7); RNA processing > RNA surveillance > exosome complex > associated co-factor activities > RNA degradation surveillance factor (SOP1) (2); RNA processing > RNA surveillance > exosome complex > associated co-factor activities > poly(A) RNA polymerase (TRF4) (1); RNA processing > RNA surveillance > exosome complex > associated co-factor activities > SUPERKILLER (SKI) regulation complex (3); RNA processing > RNA surveillance > exosome complex > associated co-factor activities > regulatory cofactor (RST1) (1); RNA processing > RNA surveillance > exosome complex > associated co-factor activities > regulatory cofactor (RIPR) (1)

RNA processing > RNA surveillance > exosome complex > associated co-factor activities > exoribonuclease (RRP6L) (4):
Actinidia37806, Actinidia27264, Actinidia03934, Actinidia09716

RNA processing > RNA surveillance > exosome complex > associated co-factor activities > exoribonuclease (Dis3/RRP44) (2):
- Actinidia17335
- Actinidia22888

RNA processing > RNA surveillance > exosome complex > associated co-factor activities > Nuclear Exosome Targeting (NEXT) activation complex (7):
Actinidia29370, Actinidia10244, Actinidia13004, Actinidia29638, Actinidia38524, Actinidia19529, Actinidia19593

RNA processing > RNA surveillance > exosome complex > associated co-factor activities > RNA degradation surveillance factor (SOP1) (2):
Actinidia15209, Actinidia21273

RNA processing > RNA surveillance > exosome complex > associated co-factor activities > poly(A) RNA polymerase (TRF4) (1):
Actinidia12812

RNA processing > RNA surveillance > exosome complex > associated co-factor activities > SUPERKILLER (SKI) regulation complex (3):
- Actinidia14148
- Actinidia15540
- Actinidia25131

RNA processing > RNA surveillance > exosome complex > associated co-factor activities > regulatory cofactor (RST1) (1):
Actinidia36110

RNA processing > RNA surveillance > exosome complex > associated co-factor activities > regulatory cofactor (RIPR) (1):
- Actinidia10993
